Pyridoxine 5'-phosphate biosynthesis in Tritonibacter horizontis

Class: Cofactor biosynthesis. Proteins placed by automatic annotation (unreviewed entries).

Sub-pathway: pyridoxine 5'-phosphate from D-erythrose 4-phosphate
Step 4 of 5: 4-hydroxythreonine-4-phosphate dehydrogenase (EC 1.1.1.262). Genes: pdxA (TRIHO_23950, A0A132BWI3)
  4-(phosphooxy)-L-threonine + NAD(+) = 3-amino-2-oxopropyl phosphate + CO2 + NADH [RHEA:32275]
Step 5 of 5: pyridoxine 5'-phosphate synthase (EC 2.6.99.2). Genes: pdxJ (TRIHO_09920, A0A132C1Z8)
  3-amino-2-oxopropyl phosphate + 1-deoxy-D-xylulose 5-phosphate = pyridoxine 5'-phosphate + phosphate + 2 H2O + H(+) [RHEA:15265]
